Terpenoid backbone biosynthesis in Brachyspira aalborgi PC5587 p
Subsystem of AGORA2 Brachyspira aalborgi PC5587 p, a genome-scale metabolic model of Brachyspira aalborgi PC5587 p, version 2.01. It holds 13 reactions and 8 genes.

1. 1-deoxy-D-xylulose 5-phosphate synthase, EC 4.1.3.37
   Glyceraldehyde 3-phosphate + H+ + Pyruvate -> CO2 + 1-deoxy-D-xylulose 5-phosphate  (cytosol)
   Genes: Brachyspira_aalborgi_PC5587_p__.RAST.CDS.2326

2. 1-deoxy-D-xylulose reductoisomerase, reversible, EC 1.1.1.267
   1-deoxy-D-xylulose 5-phosphate + H+ + NADPH <-> 2-C-methyl-D-erythritol 4-phosphate + NADP+  (cytosol)
   Genes: Brachyspira_aalborgi_PC5587_p__.RAST.CDS.2381

3. 2-C-methyl-D-erythritol 4-phosphate cytidylyltransferase, EC 2.7.7.60
   2-C-methyl-D-erythritol 4-phosphate + CTP + H+ -> 4-(cytidine 5-diphospho)-2-C-methyl-D-erythritol + Diphosphate  (cytosol)
   Genes: Brachyspira_aalborgi_PC5587_p__.RAST.CDS.1942 or Brachyspira_aalborgi_PC5587_p__.RAST.CDS.1592

4. 4-(cytidine 5-diphospho)-2-C-methyl-D-erythritol kinase, EC 2.7.1.148
   4-(cytidine 5-diphospho)-2-C-methyl-D-erythritol + ATP -> 2-phospho-4-(cytidine 5-diphospho)-2-C-methyl-D-erythritol + ADP + H+  (cytosol)
   Genes: Brachyspira_aalborgi_PC5587_p__.RAST.CDS.1322

5. 2-C-methyl-D-erythritol 2,4-cyclodiphosphate synthase, EC 4.6.1.12
   2-phospho-4-(cytidine 5-diphospho)-2-C-methyl-D-erythritol -> 2-C-methyl-D-erythritol 2,4-cyclodiphosphate + CMP  (cytosol)
   Genes: Brachyspira_aalborgi_PC5587_p__.RAST.CDS.966

6. 2C-methyl-D-erythritol 2,4 cyclodiphosphate dehydratase, EC 1.17.7.1
   2-C-methyl-D-erythritol 2,4-cyclodiphosphate + NADH -> 1-hydroxy-2-methyl-2-(E)-butenyl 4-diphosphate + H2O + NAD+  (cytosol)
   Genes: Brachyspira_aalborgi_PC5587_p__.RAST.CDS.2280

7. 1-hydroxy-2-methyl-2-(E)-butenyl 4-diphosphate reductase (dmpp), EC 1.17.1.2
   1-hydroxy-2-methyl-2-(E)-butenyl 4-diphosphate + H+ + NADH -> Dimethylallyl diphosphate + H2O + NAD+  (cytosol)
   Genes: Brachyspira_aalborgi_PC5587_p__.RAST.CDS.694

8. 4-hydroxy-3-methylbut-2-enyl diphosphate reductase (NADP), reversible, EC 1.17.1.2
   1-hydroxy-2-methyl-2-(E)-butenyl 4-diphosphate + H+ + NADPH <-> Dimethylallyl diphosphate + H2O + NADP+  (cytosol)
   Genes: Brachyspira_aalborgi_PC5587_p__.RAST.CDS.694

9. 1-hydroxy-2-methyl-2-(E)-butenyl 4-diphosphate reductase (ipdp), EC 1.17.1.2
   1-hydroxy-2-methyl-2-(E)-butenyl 4-diphosphate + H+ + NADH -> H2O + Isopentenyl diphosphate + NAD+  (cytosol)
   Genes: Brachyspira_aalborgi_PC5587_p__.RAST.CDS.694

10. all-trans-Heptaprenyltransferase, EC 2.5.1.90
   all-trans-Heptaprenyl diphosphate + Isopentenyl diphosphate -> all-trans-Octaprenyl diphosphate + Diphosphate  (cytosol)

11. trans-hexaprenyltranstransferase, EC 2.5.1.30
   all-trans-Hexaprenyl diphosphate + Isopentenyl diphosphate -> all-trans-Heptaprenyl diphosphate + Diphosphate  (cytosol)

12. Hexaprenyl-pyrophosphate-synthase, EC 2.5.1.83
   Farnesyl diphosphate + 3 Isopentenyl diphosphate -> all-trans-Hexaprenyl diphosphate + 3 Diphosphate  (cytosol)

13. isopentenyl-diphosphateNAD(P)+ oxidoreductase, EC 1.17.1.2
   1-hydroxy-2-methyl-2-(E)-butenyl 4-diphosphate + H+ + NADPH -> H2O + Isopentenyl diphosphate + NADP+  (cytosol)
   Genes: Brachyspira_aalborgi_PC5587_p__.RAST.CDS.694